Development of root hair

Organism: Pisum sativum
Source: Plant Reactome R-PSA-9639861; GO: root hair cell development (GO:0080147)

Inferred computationally, by protein orthology, from the curated rice pathway; names of forms and residue numbers follow that pathway's proteins.

Part of: Root structure development

Steps (the source gives no order):

(1) Expression of XXT1
Outputs: Homologues of XXT1
Location: cell wall
Where:
  Homologues of XXT1 = any of Psat3g022960, Psat0s3456g0040

(2) Expression of EXPA17
Outputs: Homologues of EXPA17
Location: cell wall
Where:
  Homologues of EXPA17 = any of Psat0s301g0160, Psat2g180960

(3) Expression of FH1
Outputs: Homologues of FH1
Location: plasma membrane
Where:
  Homologues of FH1 = any of Psat4g159640, Psat3g100680, Psat7g119120

(4) Expression of SNDP1
Outputs: Homologues of SNDP1
Location: plasma membrane
Where:
  Homologues of SNDP1 = any of Psat4g096000, Psat2g157280

(5) Expression of AUX1
Outputs: Psat2g033840
Location: plasma membrane

(6) Expression of NOX3
Outputs: Psat3g140480
Location: plasma membrane

(7) Expression of ABIL2
Outputs: Homologues of PP2C-like
Location: cytosol
Where:
  Homologues of PP2C-like = any of Psat0s3599g0160, Psat6g023760, Psat1g131520, Psat4g016520

(8) Expression of SAPK10
Outputs: Homologues of SnRK2-like
Location: cytosol
Where:
  Homologues of SnRK2-like = any of Psat6g096040, Psat2g164760, Psat4g088400, Psat7g123680

Participating genes (19): Psat0s301g0160, Psat0s3456g0040, Psat0s3599g0160, Psat1g131520, Psat2g033840, Psat2g157280, Psat2g164760, Psat2g180960, Psat3g022960, Psat3g100680, Psat3g140480, Psat4g016520, Psat4g088400, Psat4g096000, Psat4g159640, Psat6g023760, Psat6g096040, Psat7g119120, Psat7g123680